Organism: Rugamonas DEMB1, genome GCF_029834475.1 (Betaproteobacteria); 5 of 12 orthologous groups of one pathway present.

- MenH, 2-succinyl-6-hydroxy-2,4-cyclohexadiene-1-carboxylate synthase (COG0596; EC 4.2.99.20): QC826_RS00940 (WP_279764004.1, 261 aa), QC826_RS01665 (WP_279764126.1, 291 aa), QC826_RS06020 (WP_279764810.1, 295 aa), QC826_RS12360 (WP_279765884.1, 336 aa), QC826_RS12935 (WP_279766468.1, 48 aa), QC826_RS14870 (WP_279766279.1, 269 aa), QC826_RS15080 (WP_279766315.1, 279 aa), QC826_RS16645 (WP_279761628.1, 293 aa), QC826_RS17545 (WP_279761762.1, 271 aa), QC826_RS17780 (WP_279761797.1, 237 aa), QC826_RS18785 (WP_279761938.1, 274 aa), QC826_RS21125 (WP_279762298.1, 296 aa), QC826_RS22740 (WP_279762581.1, 265 aa), QC826_RS23680 (WP_279762721.1, 291 aa), QC826_RS28650 (WP_279763451.1, 320 aa)
- MenE/FadK, O-succinylbenzoic acid-CoA ligase (COG0318; EC 6.2.1.26): QC826_RS01035 (WP_279764023.1, 542 aa), QC826_RS04020 (WP_279764508.1, 512 aa), QC826_RS09740 (WP_279765408.1, 1344 aa), QC826_RS11870 (WP_279765804.1, 575 aa), QC826_RS12820 (WP_279765949.1, 550 aa), QC826_RS13615 (WP_279766065.1, 352 aa), QC826_RS13665 (WP_279766074.1, 373 aa), QC826_RS13670 (WP_279766075.1, 155 aa), QC826_RS15780 (WP_279761498.1, 537 aa), QC826_RS17225 (WP_279761714.1, 531 aa), QC826_RS23630 (WP_279762714.1, 521 aa)
- FadM, 1,4-dihydroxy-2-naphthoyl-CoA hydrolase (COG0824; EC 3.1.2.28): QC826_RS20485 (WP_279766545.1, 136 aa), QC826_RS25635 (WP_279763006.1, 158 aa), QC826_RS26870 (WP_279763201.1, 148 aa)
- Add, 6-amino-6-deoxyfutalosine deaminase (COG1816; EC 3.5.4.40): QC826_RS05190 (WP_279764689.1, 335 aa), QC826_RS23965 (WP_313872803.1, 366 aa), QC826_RS31375 (WP_313872895.1, 150 aa)
- MtnN, Futalosine hydrolase (COG0775; EC 3.2.2.26): QC826_RS29260 (WP_279763545.1, 257 aa)
Not found in this genome: MenF (COG1169), MenD (COG1165), MenC (COG1441), MenB (COG0447), MenA (COG1575), MqnA (COG1427), MqnD (COG2107)

Pathway or system: Menaquinone biosynthesis.
